7-cyano-7-deazaguanine biosynthesis in Pseudomonas aeruginosa UCBPP-PA14

Class: Purine metabolism. Proteins placed by automatic annotation (unreviewed entries).

Member: 6-carboxytetrahydropterin synthase (EC 4.1.2.50). Genes: ptpS (PA14_29600, A0A0H2ZC22)
  7,8-dihydroneopterin 3'-triphosphate + H2O = 6-carboxy-5,6,7,8-tetrahydropterin + triphosphate + acetaldehyde + 2 H(+) [RHEA:27966]
Member: 7-carboxy-7-deazaguanine synthase (EC 4.3.99.3). Genes: queE (PA14_51680, A0A0H2Z776)
  6-carboxy-5,6,7,8-tetrahydropterin + H(+) = 7-carboxy-7-carbaguanine + NH4(+) [RHEA:27974]
